A KEGG organism pathway
Organism: Xanthomonas fragariae (Prokaryotes > Bacteria > other Gammaproteobacteria > Xanthomonas)
Projected from a reference pathway through KEGG orthologs, so not all of it need apply to this organism.

Reaction sequence 1
(1) Oxaloacetate + Propanoyl-CoA <=> 2-Methylcitrate. 2-Methylcitrate + CoA <=> Propanoyl-CoA + Oxaloacetate + H2O (R00931, EC 2.3.3.5). Catalysed by 2-methylcitrate synthase: BER92_13935.
(2) 2-Methylcitrate => 2-Methyl-trans-aconitate. 2-Methylcitrate <=> 2-Methyl-trans-aconitate + H2O (R11263, EC 4.2.1.117). Catalysed by 2-methylcitrate dehydratase (2-methyl-trans-aconitate forming): BER92_13930.
(3) 2-Methyl-trans-aconitate <=> (Z)-But-2-ene-1,2,3-tricarboxylate (R11264, EC 5.3.3.-). Catalysed by 2-methylaconitate isomerase: BER92_13925.
(4) (Z)-But-2-ene-1,2,3-tricarboxylate <=> (2S,3R)-3-Hydroxybutane-1,2,3-tricarboxylate. (2S,3R)-3-Hydroxybutane-1,2,3-tricarboxylate <=> (Z)-But-2-ene-1,2,3-tricarboxylate + H2O (R04425, EC 4.2.1.99). Catalysed by aconitate hydratase 2 / 2-methylisocitrate dehydratase: BER92_09450; aconitate hydratase A / 2-methylisocitrate dehydratase: BER92_09435.
(5) (2S,3R)-3-Hydroxybutane-1,2,3-tricarboxylate <=> Succinate. (2S,3R)-3-Hydroxybutane-1,2,3-tricarboxylate <=> Pyruvate + Succinate (R00409, EC 4.1.3.30). Catalysed by methylisocitrate lyase: BER92_13940.
(6) Succinate => Fumarate. Quinone + Succinate <=> Hydroquinone + Fumarate (R02164, EC 1.3.5.1). Catalysed by succinate dehydrogenase flavoprotein subunit: BER92_11560; succinate dehydrogenase iron-sulfur subunit: BER92_11550; succinate dehydrogenase cytochrome b subunit: BER92_11570; succinate dehydrogenase membrane anchor subunit: BER92_11565.
(7) Fumarate => (S)-Malate. (S)-Malate <=> Fumarate + H2O (R01082, EC 4.2.1.2). Catalysed by fumarate hydratase, class I: BER92_06630; fumarate hydratase, class II: aspA (BER92_08065).
(8) (S)-Malate => Oxaloacetate. (S)-Malate + NAD+ <=> Oxaloacetate + NADH + H+ (R00342, EC 1.1.1.37). Catalysed by malate dehydrogenase: BER92_02190.

Further reactions
* Propenoyl-CoA <=> 3-Hydroxypropionyl-CoA. 3-Hydroxypropionyl-CoA <=> Propenoyl-CoA + H2O (R03045, EC 4.2.1.17). Catalysed by 3-hydroxyacyl-CoA dehydrogenase / enoyl-CoA hydratase / 3-hydroxybutyryl-CoA epimerase: BER92_06790.
* 3-Oxopropanoate => Acetyl-CoA. 3-Oxopropanoate + CoA + NAD+ <=> Acetyl-CoA + CO2 + NADH + H+ (R00705, EC 1.2.1.18, 1.2.1.27). Catalysed by malonate-semialdehyde dehydrogenase (acetylating) / methylmalonate-semialdehyde dehydrogenase: BER92_06760.
* 3-Oxopropanoate => Acetyl-CoA. 3-Oxopropanoate + CoA + NADP+ <=> Acetyl-CoA + CO2 + NADPH + H+ (R00706, EC 1.2.1.18). Catalysed by malonate-semialdehyde dehydrogenase (acetylating) / methylmalonate-semialdehyde dehydrogenase: BER92_06760.
* Propanoyl-CoA <=> Propionyladenylate. Propionyladenylate + CoA <=> AMP + Propanoyl-CoA (R00926, EC 6.2.1.1). Catalysed by acetyl-CoA synthetase: BER92_01150.
* Propionyladenylate <=> Propanoate. ATP + Propanoate <=> Diphosphate + Propionyladenylate (R01354, EC 6.2.1.1). Catalysed by acetyl-CoA synthetase: BER92_01150.
* Thiamin diphosphate + 2-Oxobutanoate => 2-(alpha-Hydroxypropyl)thiamine diphosphate. 2-Oxobutanoate + Thiamin diphosphate <=> 2-(alpha-Hydroxypropyl)thiamine diphosphate + CO2 (R10996, EC 1.2.4.4). Catalysed by 2-oxoisovalerate dehydrogenase E1 component subunit alpha: BER92_00535; 2-oxoisovalerate dehydrogenase E1 component subunit beta: BER92_00530.
* 2-(alpha-Hydroxypropyl)thiamine diphosphate + Enzyme N6-(lipoyl)lysine <=> Enzyme N6-(S-propyldihydrolipoyl)lysine + Thiamin diphosphate (R10997, EC 1.2.4.4). Catalysed by 2-oxoisovalerate dehydrogenase E1 component subunit alpha: BER92_00535; 2-oxoisovalerate dehydrogenase E1 component subunit beta: BER92_00530.
* Enzyme N6-(S-propyldihydrolipoyl)lysine => Enzyme N6-(dihydrolipoyl)lysine + Propanoyl-CoA. Propanoyl-CoA + Enzyme N6-(dihydrolipoyl)lysine <=> CoA + Enzyme N6-(S-propyldihydrolipoyl)lysine (R10998, EC 2.3.1.168). Catalysed by 2-oxoisovalerate dehydrogenase E2 component (dihydrolipoyl transacylase): BER92_00520.
* Enzyme N6-(dihydrolipoyl)lysine => Enzyme N6-(lipoyl)lysine. Enzyme N6-(dihydrolipoyl)lysine + NAD+ <=> Enzyme N6-(lipoyl)lysine + NADH + H+ (R07618, EC 1.8.1.4). Catalysed by dihydrolipoyl dehydrogenase: BER92_08035, BER92_15940.
* Acetyl-CoA => Malonyl-CoA. ATP + Acetyl-CoA + HCO3- <=> ADP + Orthophosphate + Malonyl-CoA (R00742, EC 6.4.1.2). Catalysed by acetyl-CoA carboxylase, biotin carboxylase subunit: BER92_16270; acetyl-CoA carboxylase carboxyl transferase subunit alpha: BER92_06355; acetyl-CoA carboxylase carboxyl transferase subunit beta: BER92_07185; acetyl-CoA carboxylase biotin carboxyl carrier protein: BER92_16260.
* (S)-Methylmalonate semialdehyde => Propanoyl-CoA. (S)-Methylmalonate semialdehyde + CoA + NAD+ <=> Propanoyl-CoA + CO2 + NADH + H+ (R00935, EC 1.2.1.27). Catalysed by malonate-semialdehyde dehydrogenase (acetylating) / methylmalonate-semialdehyde dehydrogenase: BER92_06760.
* Succinate <=> Succinyl-CoA. ATP + Succinate + CoA <=> ADP + Orthophosphate + Succinyl-CoA (R00405, EC 6.2.1.5). Catalysed by succinyl-CoA synthetase alpha subunit: BER92_03940; succinyl-CoA synthetase beta subunit: BER92_03935.

The pathway described above: Propanoate metabolism - Xanthomonas fragariae
KEGG pathway xfr00640
Class: Metabolism > Carbohydrate metabolism

Modules complete in this genome
* Methylcitrate cycle (M00982)
